A KEGG organism pathway
Organism: Desulfosarcina alkanivorans (Prokaryotes > Bacteria > Thermodesulfobacteriota > Desulfosarcina)
The steps and any description are KEGG's general ones. This genome's genes are matched to them by orthology.
Only part of this genome's gene assignments is listed here.

Reactions
- Malonyl-CoA => 3-Hydroxyhexadeca-4,6,8,10,12,14-hexaenoyl-[acp]. 8 Malonyl-CoA + 7 NADPH + 7 H+ + Acyl-carrier protein <=> 3-Hydroxyhexadeca-4,6,8,10,12,14-hexaenoyl-[acp] + 8 CoA + 8 CO2 + 6 H2O + 7 NADP+ (R11435). Catalysed by enediyne polyketide synthase: DSCA_31660.

Name of this pathway: Biosynthesis of enediyne antibiotics - Desulfosarcina alkanivorans
KEGG pathway dalk01059
Class: Metabolism > Metabolism of terpenoids and polyketides
